# mRNA surveillance pathway - Thermoproteus tenax
KEGG pathway ttn03015
Organism: Thermoproteus tenax (Prokaryotes > Archaea > Thermoproteota > Thermoproteus)
Derived from the reference map by orthology, which does not show that the pathway is active here.
Class: Genetic Information Processing > Translation

Genes
  aRF-1 (TTX_1210): peptide chain release factor aRF subunit 1 [K03265]
  pelA (TTX_0537): cell division protein pelota, predicted RNA-binding protein [K06965]
